KBase model GCF_000022885.2: Reactions with no subsystem (part 1 of 2)
Organism: Edwardsiella ictaluri 93-146
207 reactions and 174 genes.

reaction | equation | compartment | EC | gene rule | PMID
FACOAL160(ISO) | ATP + CoA + fa6 => PPi + AMP + fa6coa | cytosol | 6.2.1.3 | NT01EI_RS07140 and NT01EI_RS03210 and NT01EI_RS10410 | -
isohexadecanoyl-1-acylglycerol-3-phosphate O-acyltransferase | fa6coa + 1-isohexadecanoyl-sn-glycerol 3-phosphate => CoA + H+ + 1,2-diisohexadecanoyl-sn-glycerol 3-phosphate | cytosol | 2.3.1.51 | NT01EI_RS00915 | -
isohexadecanoyl-phosphatidate cytidylyltransferase | CTP + 1,2-diisohexadecanoyl-sn-glycerol 3-phosphate <=> PPi + H+ + CDP-1,2-diisohexadecanoylglycerol | cytosol | 2.7.7.41 | NT01EI_RS03770 | -
isohexadecanoyl-CDPdiacylglycerol-serine O-phosphatidyltransferase | L-Serine + CDP-1,2-diisohexadecanoylglycerol => CMP + 2 H+ + Diisohexadecanoylphosphatidylserine | cytosol | 2.7.8.8 | NT01EI_RS02895 | -
isohexadecanoyl-phosphatidylserine decarboxylase | 2 H+ + Diisohexadecanoylphosphatidylserine <=> CO2 + Diisohexadecanoylphosphatidylethanolamine | cytosol | 4.1.1.65 | NT01EI_RS01775 | -
isohexadecanoyl-CDPdiacylglycerol:sn-glycerol-3-phosphate 3-phosphatidyltransferase | Glycerol-3-phosphate + CDP-1,2-diisohexadecanoylglycerol <=> CMP + Diisohexadecanoylphosphatidylglycerophosphate | cytosol | 2.7.8.5 | NT01EI_RS09920 | -
isohexadecanoyl-Phosphatidylglycerophosphate phosphohydrolase | H2O + Diisohexadecanoylphosphatidylglycerophosphate => Phosphate + H+ + Diisohexadecanoylphosphatidylglycerol | cytosol | 3.1.3.27 | NT01EI_RS04735 or NT01EI_RS10245 | -
isohexadecanoyl-cardiolipin synthase | 2 Diisohexadecanoylphosphatidylglycerol <=> Glycerol + Isohexadecanoylcardiolipin (B. subtilis) | cytosol | - | NT01EI_RS06290 and NT01EI_RS07400 | -
stearoyl-cardiolipin synthase | 2 Phosphatidylglycerol dioctadecanoyl <=> Glycerol + Stearoylcardiolipin (B. subtilis) | cytosol | - | NT01EI_RS07400 and NT01EI_RS06290 | -
isoheptadecanoyl-cardiolipin synthase | 2 Diisoheptadecanoylphosphatidylglycerol <=> Glycerol + Isoheptadecanoylcardiolipin (B. subtilis) | cytosol | - | NT01EI_RS07400 and NT01EI_RS06290 | -
anteisoheptadecanoyl-cardiolipin synthase | 2 Dianteisoheptadecanoylphosphatidylglycerol <=> Glycerol + Anteisoheptadecanoylcardiolipin (B. subtilis) | cytosol | - | NT01EI_RS07400 and NT01EI_RS06290 | -
myristoyl-cardiolipin synthase | 2 Phosphatidylglycerol ditetradecanoyl <=> Glycerol + Myristoylcardiolipin (B. subtilis) | cytosol | - | NT01EI_RS06290 and NT01EI_RS07400 | -
isopentadecanoyl-cardiolipin synthase | 2 Diisopentadecanoylphosphatidylglycerol <=> Glycerol + Isopentadecanoylcardiolipin (B. subtilis) | cytosol | - | NT01EI_RS07400 and NT01EI_RS06290 | -
palmitoyl-cardiolipin synthase | 2 Phosphatidylglycerol dihexadecanoyl <=> Glycerol + Palmitoylcardiolipin (B. subtilis) | cytosol | - | NT01EI_RS06290 and NT01EI_RS07400 | -
isotetradecanoyl-cardiolipin synthase | 2 Diisotetradecanoylphosphatidylglycerol <=> Glycerol + Isotetradecanoylcardiolipin (B. subtilis) | cytosol | - | NT01EI_RS06290 and NT01EI_RS07400 | -
anteisopentadecanoyl-cardiolipin synthase | 2 Dianteisopentadecanoylphosphatidylglycerol <=> Glycerol + Anteisopentadecanoylcardiolipin (B. subtilis) | cytosol | - | NT01EI_RS07400 and NT01EI_RS06290 | -
GramNegativeBiomass auto biomass | 35.5403 H2O + 40.1102 ATP + 0.00309647 NAD + 0.00309647 NADP + 0.00309647 CoA + 0.00309647 FAD + 0.00309647 Pyridoxal phosphate + 0.00309647 S-Adenosyl-L-methionine + 0.219088 L-Glutamate + 0.00309647 Heme + 0.00309647 Mn2+ + 0.50987 Glycine + 0.00309647 Zn2+ + 0.427934 L-Alanine + 0.135407 GTP + 0.285438 L-Lysine + 0.200831 L-Aspartate + 0.00309647 GSH + 0.00309647 Sulfate + 0.246697 L-Arginine + 0.0841036 CTP + 0.219088 L-Glutamine + 0.179456 L-Serine + 0.00309647 TPP + 0.00309647 Cu2+ + 0.127801 L-Methionine + 0.0908319 UTP + 0.00309647 Ca2+ + 0.0472019 L-Tryptophan + 0.154519 L-Phenylalanine + 0.120677 L-Tyrosine + 0.0761465 L-Cysteine + 0.00309647 Tetrahydrofolate + 0.00309647 Cl- + 0.375389 L-Leucine + 0.0136486 dATP + 0.00309647 Putrescine + 0.0792636 L-Histidine + 0.184355 L-Proline + 0.200831 L-Asparagine + 0.00309647 Co2+ + 0.352233 L-Valine + 0.211073 L-Threonine + 0.00309647 Calomide + 0.00309647 10-Formyltetrahydrofolate + 0.00309647 K+ + 0.00309647 Riboflavin + 0.0183903 dGTP + 0.00309647 Mg + 0.00309647 Spermidine + 0.241799 L-Isoleucine + 0.00309647 5-Methyltetrahydrofolate + 0.0183903 dCTP + 0.0136486 TTP + 0.00309647 Siroheme + 0.0250106 Bactoprenyl diphosphate + 0.00309647 Fe2+ + 0.00309647 fe3 + 0.00309647 ACP + 0.00309647 2-Demethylmenaquinone 8 + 0.0250106 core oligosaccharide lipid A + 0.00309647 Menaquinone 8 + 0.010648 phosphatidylethanolamine dioctadecanoyl + 0.010648 Phosphatidylglycerol dioctadecanoyl + 0.00309647 Ubiquinone-8 + 0.0250106 Peptidoglycan polymer (n subunits) + 0.010648 Diisoheptadecanoylphosphatidylethanolamine + 0.010648 Dianteisoheptadecanoylphosphatidylethanolamine + 0.010648 Diisoheptadecanoylphosphatidylglycerol + 0.010648 Dianteisoheptadecanoylphosphatidylglycerol + 0.010648 Stearoylcardiolipin (B. subtilis) + 0.010648 Isoheptadecanoylcardiolipin (B. subtilis) + 0.010648 Anteisoheptadecanoylcardiolipin (B. subtilis) + Protein biosynthesis + DNA replication + RNA transcription => 40 ADP + 39.9969 Phosphate + 0.484596 PPi + 40 H+ + 0.00309647 Dimethylbenzimidazole + 0.00309647 Cobinamide + Biomass + 0.00309647 apo-ACP + 0.0250106 Peptidoglycan polymer (n-1 subunits) | cytosol | - | - | -
Peptidoglycan subunit synthesis | Undecaprenyl-diphospho-N-acetylmuramoyl--N-acetylglucosamine-L-ala-D-glu-meso-2-6-diaminopimeloyl-D-ala-D-ala + Peptidoglycan polymer (n-1 subunits) <=> Bactoprenyl diphosphate + Peptidoglycan polymer (n subunits) | cytosol | - | NT01EI_RS03550 and NT01EI_RS15950 | -
isohexadecanoyl-Diacylglycerol kinase | ATP + 1,2-Diisohexadecanoyl-sn-glycerol <=> ADP + 1,2-diisohexadecanoyl-sn-glycerol 3-phosphate | cytosol | 2.7.1.107 | NT01EI_RS01000 | -
isohexadecanoyl-glycerol-3-phosphate O-acyltransferase | Glycerol-3-phosphate + fa6coa => CoA + 1-isohexadecanoyl-sn-glycerol 3-phosphate | cytosol | 2.3.1.15 | NT01EI_RS00995 or (NT01EI_RS02360 and NT01EI_RS10340) | -
14-methyl-pentadecanoyl-ACP:[acyl-carrier-protein] transferase | CoA + 2 H+ + 14-methyl-pentadecanoyl-ACP <=> fa6coa + ACP | cytosol | 2.3.1.0 | NT01EI_RS10330 | -
[Acyl-carrier-protein] acetyltransferase | CoA + Myristoyl-ACP <=> Myristoyl-CoA + ACP | cytosol | - | NT01EI_RS10330 | -
myristoyl-glycerol-3-phosphate O-acyltransferase | Glycerol-3-phosphate + Myristoyl-CoA => CoA + 1-tetradecanoyl-sn-glycerol 3-phosphate | cytosol | 2.3.1.15 | NT01EI_RS00995 or (NT01EI_RS02360 and NT01EI_RS10340) | -
myristoyl-1-acylglycerol-3-phosphate O-acyltransferase | H+ + Myristoyl-CoA + 1-tetradecanoyl-sn-glycerol 3-phosphate => CoA + 1,2-ditetradecanoyl-sn-glycerol 3-phosphate | cytosol | 2.3.1.51 | NT01EI_RS00915 | -
stearyl-ACP:[acyl-carrier-protein] transferase | CoA + H+ + Octodecanoyl-ACP <=> strcoa + ACP | cytosol | 2.3.1.3 | NT01EI_RS10330 | -
stearoyl-1-acylglycerol-3-phosphate O-acyltransferase | H+ + strcoa + 1-octadecanoyl-sn-glycerol 3-phosphate => CoA + 1,2-dioctadecanoyl-sn-glycerol 3-phosphate | cytosol | 2.3.1.51 | NT01EI_RS00915 | -
13-methyl-tetra-decanoyl-ACP:[acyl-carrier-protein] transferase | CoA + 2 H+ + 13-methyl-tetra-decanoyl-ACP <=> fa3coa + ACP | cytosol | 2.3.1.0 | NT01EI_RS10330 | -
isopentadecanoyl-glycerol-3-phosphate O-acyltransferase | Glycerol-3-phosphate + fa3coa => CoA + 1-isopentadecanoyl-sn-glycerol 3-phosphate | cytosol | 2.3.1.15 | NT01EI_RS00995 or (NT01EI_RS02360 and NT01EI_RS10340) | -
isopentadecanoyl-1-acylglycerol-3-phosphate O-acyltransferase | fa3coa + 1-isopentadecanoyl-sn-glycerol 3-phosphate => CoA + H+ + 1,2-diisopentadecanoyl-sn-glycerol 3-phosphate | cytosol | 2.3.1.51 | NT01EI_RS00915 | -
isopentadecanoyl-Diacylglycerol kinase | ATP + 1,2-Diisopentadecanoyl-sn-glycerol <=> ADP + 1,2-diisopentadecanoyl-sn-glycerol 3-phosphate | cytosol | 2.7.1.107 | NT01EI_RS01000 | -
isopentadecanoyl-phosphatidate cytidylyltransferase | CTP + 1,2-diisopentadecanoyl-sn-glycerol 3-phosphate <=> PPi + H+ + CDP-1,2-diisopentadecanoylglycerol | cytosol | 2.7.7.41 | NT01EI_RS03770 | -
isopentadecanoyl-CDPdiacylglycerol:sn-glycerol-3-phosphate 3-phosphatidyltransferase | Glycerol-3-phosphate + CDP-1,2-diisopentadecanoylglycerol <=> CMP + Diisopentadecanoylphosphatidylglycerophosphate | cytosol | 2.7.8.5 | NT01EI_RS09920 | -
isopentadecanoyl-Phosphatidylglycerophosphate phosphohydrolase | H2O + Diisopentadecanoylphosphatidylglycerophosphate => Phosphate + H+ + Diisopentadecanoylphosphatidylglycerol | cytosol | 3.1.3.27 | NT01EI_RS04735 or NT01EI_RS10245 | -
isopentadecanoyl-CDPdiacylglycerol-serine O-phosphatidyltransferase | L-Serine + CDP-1,2-diisopentadecanoylglycerol => CMP + 2 H+ + Diisopentadecanoylphosphatidylserine | cytosol | 2.7.8.8 | NT01EI_RS02895 | -
isopentadecanoyl-phosphatidylserine decarboxylase | 2 H+ + Diisopentadecanoylphosphatidylserine <=> CO2 + Diisopentadecanoylphosphatidylethanolamine | cytosol | 4.1.1.65 | NT01EI_RS01775 | -
2-methylbutanoyl-CoA:[acyl-carrier-protein] transferase | 2-Methylbutyryl-CoA + ACP <=> CoA + H+ + 2-methylbutyryl-ACP | cytosol | 2.3.1.0 | NT01EI_RS10330 | -
4-methyl-3-oxo-hexanoyl-ACP:malonyl-[acyl-carrier-protein] C-acyltransferase (decarboxylating) | Malonyl-acyl-carrierprotein- + 2-methylbutyryl-ACP => CO2 + ACP + 4-methyl-3-oxo-hexanoyl-ACP | cytosol | 2.3.1.0 | NT01EI_RS10315 and NT01EI_RS10335 | -
2-methylpropionyl-CoA:[acyl-carrier-protein] transferase | Isobutyryl-CoA + ACP <=> CoA + H+ + isobutyryl-ACP | cytosol | 2.3.1.0 | NT01EI_RS10330 | -
2-methylpropionyl-ACP:malonyl-[acyl-carrier-protein] C-acyltransferase (decarboxylating) | Malonyl-acyl-carrierprotein- + isobutyryl-ACP => CO2 + ACP + 4-methyl-3-oxo-pentanoyl-ACP | cytosol | 2.3.1.0 | NT01EI_RS10315 and NT01EI_RS10335 | -
14-methyl-hexa-decanoyl-ACP:[acyl-carrier-protein] transferase | CoA + 2 H+ + 14-methyl-hexa-decanoyl-ACP <=> fa12coa + ACP | cytosol | 2.3.1.0 | NT01EI_RS10330 | -
anteisoheptadecanoyl-1-acylglycerol-3-phosphate O-acyltransferase | fa12coa + 1-anteisoheptadecanoyl-sn-glycerol 3-phosphate => CoA + H+ + 1,2-dianteisoheptadecanoyl-sn-glycerol 3-phosphate | cytosol | 2.3.1.51 | NT01EI_RS00915 | -
anteisoheptadecanoyl-Diacylglycerol kinase | ATP + 1,2-Dianteisoheptadecanoyl-sn-glycerol <=> ADP + 1,2-dianteisoheptadecanoyl-sn-glycerol 3-phosphate | cytosol | 2.7.1.107 | NT01EI_RS01000 | -
anteisoheptadecanoyl-phosphatidate cytidylyltransferase | CTP + 1,2-dianteisoheptadecanoyl-sn-glycerol 3-phosphate <=> PPi + H+ + CDP-1,2-dianteisoheptadecanoylglycerol | cytosol | 2.7.7.41 | NT01EI_RS03770 | -
anteisoheptadecanoyl-CDPdiacylglycerol-serine O-phosphatidyltransferase | L-Serine + CDP-1,2-dianteisoheptadecanoylglycerol => CMP + 2 H+ + Dianteisoheptadecanoylphosphatidylserine | cytosol | 2.7.8.8 | NT01EI_RS02895 | -
anteisoheptadecanoyl-phosphatidylserine decarboxylase | 2 H+ + Dianteisoheptadecanoylphosphatidylserine <=> CO2 + Dianteisoheptadecanoylphosphatidylethanolamine | cytosol | 4.1.1.65 | NT01EI_RS01775 | -
anteisoheptadecanoyl-CDPdiacylglycerol:sn-glycerol-3-phosphate 3-phosphatidyltransferase | Glycerol-3-phosphate + CDP-1,2-dianteisoheptadecanoylglycerol <=> CMP + Dianteisoheptadecanoylphosphatidylglycerophosphate | cytosol | 2.7.8.5 | NT01EI_RS09920 | -
anteisoheptadecanoyl-Phosphatidylglycerophosphate phosphohydrolase | H2O + Dianteisoheptadecanoylphosphatidylglycerophosphate => Phosphate + H+ + Dianteisoheptadecanoylphosphatidylglycerol | cytosol | 3.1.3.27 | NT01EI_RS04735 or NT01EI_RS10245 | -
anteisoheptadecanoyl-glycerol-3-phosphate O-acyltransferase | Glycerol-3-phosphate + fa12coa => CoA + 1-anteisoheptadecanoyl-sn-glycerol 3-phosphate | cytosol | 2.3.1.15 | NT01EI_RS00995 or (NT01EI_RS02360 and NT01EI_RS10340) | -
12-methyl-tetra-decanoyl-ACP:[acyl-carrier-protein] transferase | CoA + 2 H+ + 12-methyl-tetra-decanoyl-ACP <=> fa4coa + ACP | cytosol | 2.3.1.0 | NT01EI_RS10330 | -
anteisopentadecanoyl-glycerol-3-phosphate O-acyltransferase | Glycerol-3-phosphate + fa4coa => CoA + 1-anteisopentadecanoyl-sn-glycerol 3-phosphate | cytosol | 2.3.1.15 | NT01EI_RS00995 or (NT01EI_RS02360 and NT01EI_RS10340) | -
anteisopentadecanoyl-1-acylglycerol-3-phosphate O-acyltransferase | fa4coa + 1-anteisopentadecanoyl-sn-glycerol 3-phosphate => CoA + H+ + 1,2-dianteisopentadecanoyl-sn-glycerol 3-phosphate | cytosol | 2.3.1.51 | NT01EI_RS00915 | -
anteisopentadecanoyl-phosphatidate cytidylyltransferase | CTP + 1,2-dianteisopentadecanoyl-sn-glycerol 3-phosphate <=> PPi + H+ + CDP-1,2-dianteisopentadecanoylglycerol | cytosol | 2.7.7.41 | NT01EI_RS03770 | -
anteisopentadecanoyl-CDPdiacylglycerol-serine O-phosphatidyltransferase | L-Serine + CDP-1,2-dianteisopentadecanoylglycerol => CMP + 2 H+ + Dianteisopentadecanoylphosphatidylserine | cytosol | 2.7.8.8 | NT01EI_RS02895 | -
anteisopentadecanoyl-phosphatidylserine decarboxylase | 2 H+ + Dianteisopentadecanoylphosphatidylserine <=> CO2 + Dianteisopentadecanoylphosphatidylethanolamine | cytosol | 4.1.1.65 | NT01EI_RS01775 | -
anteisopentadecanoyl-CDPdiacylglycerol:sn-glycerol-3-phosphate 3-phosphatidyltransferase | Glycerol-3-phosphate + CDP-1,2-dianteisopentadecanoylglycerol <=> CMP + Dianteisopentadecanoylphosphatidylglycerophosphate | cytosol | 2.7.8.5 | NT01EI_RS09920 | -
anteisopentadecanoyl-Phosphatidylglycerophosphate phosphohydrolase | H2O + Dianteisopentadecanoylphosphatidylglycerophosphate => Phosphate + H+ + Dianteisopentadecanoylphosphatidylglycerol | cytosol | 3.1.3.27 | NT01EI_RS04735 or NT01EI_RS10245 | -
anteisopentadecanoyl-Diacylglycerol kinase | ATP + 1,2-Dianteisopentadecanoyl-sn-glycerol <=> ADP + 1,2-dianteisopentadecanoyl-sn-glycerol 3-phosphate | cytosol | 2.7.1.107 | NT01EI_RS01000 | -
12-methyl-tridecanoyl-ACP:[acyl-carrier-protein] transferase | CoA + 2 H+ + 12-methyl-tridecanoyl-ACP <=> fa1coa + ACP | cytosol | 2.3.1.0 | NT01EI_RS10330 | -
isotetradecanoyl-1-acylglycerol-3-phosphate O-acyltransferase | fa1coa + 1-isotetradecanoyl-sn-glycerol 3-phosphate => CoA + H+ + 1,2-diisotetradecanoyl-sn-glycerol 3-phosphate | cytosol | 2.3.1.51 | NT01EI_RS00915 | -
isotetradecanoyl-phosphatidate cytidylyltransferase | CTP + 1,2-diisotetradecanoyl-sn-glycerol 3-phosphate <=> PPi + H+ + CDP-1,2-diisotetradecanoylglycerol | cytosol | 2.7.7.41 | NT01EI_RS03770 | -
isotetradecanoyl-CDPdiacylglycerol-serine O-phosphatidyltransferase | L-Serine + CDP-1,2-diisotetradecanoylglycerol => CMP + 2 H+ + Diisotetradecanoylphosphatidylserine | cytosol | 2.7.8.8 | NT01EI_RS02895 | -
isotetradecanoyl-phosphatidylserine decarboxylase | 2 H+ + Diisotetradecanoylphosphatidylserine <=> CO2 + Diisotetradecanoylphosphatidylethanolamine | cytosol | 4.1.1.65 | NT01EI_RS01775 | -
isotetradecanoyl-CDPdiacylglycerol:sn-glycerol-3-phosphate 3-phosphatidyltransferase | Glycerol-3-phosphate + CDP-1,2-diisotetradecanoylglycerol <=> CMP + Diisotetradecanoylphosphatidylglycerophosphate | cytosol | 2.7.8.5 | NT01EI_RS09920 | -
isotetradecanoyl-Phosphatidylglycerophosphate phosphohydrolase | H2O + Diisotetradecanoylphosphatidylglycerophosphate => Phosphate + H+ + Diisotetradecanoylphosphatidylglycerol | cytosol | 3.1.3.27 | NT01EI_RS04735 or NT01EI_RS10245 | -
isotetradecanoyl-Diacylglycerol kinase | ATP + 1,2-Diisotetradecanoyl-sn-glycerol <=> ADP + 1,2-diisotetradecanoyl-sn-glycerol 3-phosphate | cytosol | 2.7.1.107 | NT01EI_RS01000 | -
isotetradecanoyl-glycerol-3-phosphate O-acyltransferase | Glycerol-3-phosphate + fa1coa => CoA + 1-isotetradecanoyl-sn-glycerol 3-phosphate | cytosol | 2.3.1.15 | NT01EI_RS00995 or (NT01EI_RS02360 and NT01EI_RS10340) | -
15-methyl-hexa-decanoyl-ACP:[acyl-carrier-protein] transferase | CoA + 2 H+ + 15-methyl-hexa-decanoyl-ACP <=> fa11coa + ACP | cytosol | 2.3.1.0 | NT01EI_RS10330 | -
isoheptadecanoyl-glycerol-3-phosphate O-acyltransferase | Glycerol-3-phosphate + fa11coa => CoA + 1-isoheptadecanoyl-sn-glycerol 3-phosphate | cytosol | 2.3.1.15 | NT01EI_RS00995 or (NT01EI_RS02360 and NT01EI_RS10340) | -
isoheptadecanoyl-1-acylglycerol-3-phosphate O-acyltransferase | fa11coa + 1-isoheptadecanoyl-sn-glycerol 3-phosphate => CoA + H+ + 1,2-diisoheptadecanoyl-sn-glycerol 3-phosphate | cytosol | 2.3.1.51 | NT01EI_RS00915 | -
isoheptadecanoyl-Diacylglycerol kinase | ATP + 1,2-Diisoheptadecanoyl-sn-glycerol <=> ADP + 1,2-diisoheptadecanoyl-sn-glycerol 3-phosphate | cytosol | 2.7.1.107 | NT01EI_RS01000 | -
isoheptadecanoyl-phosphatidate cytidylyltransferase | CTP + 1,2-diisoheptadecanoyl-sn-glycerol 3-phosphate <=> PPi + H+ + CDP-1,2-diisoheptadecanoylglycerol | cytosol | 2.7.7.41 | NT01EI_RS03770 | -
isoheptadecanoyl-CDPdiacylglycerol-serine O-phosphatidyltransferase | L-Serine + CDP-1,2-diisoheptadecanoylglycerol => CMP + 2 H+ + Diisoheptadecanoylphosphatidylserine | cytosol | 2.7.8.8 | NT01EI_RS02895 | -
isoheptadecanoyl-phosphatidylserine decarboxylase | 2 H+ + Diisoheptadecanoylphosphatidylserine <=> CO2 + Diisoheptadecanoylphosphatidylethanolamine | cytosol | 4.1.1.65 | NT01EI_RS01775 | -
isoheptadecanoyl-CDPdiacylglycerol:sn-glycerol-3-phosphate 3-phosphatidyltransferase | Glycerol-3-phosphate + CDP-1,2-diisoheptadecanoylglycerol <=> CMP + Diisoheptadecanoylphosphatidylglycerophosphate | cytosol | 2.7.8.5 | NT01EI_RS09920 | -
isoheptadecanoyl-Phosphatidylglycerophosphate phosphohydrolase | H2O + Diisoheptadecanoylphosphatidylglycerophosphate => Phosphate + H+ + Diisoheptadecanoylphosphatidylglycerol | cytosol | 3.1.3.27 | NT01EI_RS04735 or NT01EI_RS10245 | -
3-methylbutanoyl-CoA:[acyl-carrier-protein] transferase | Isovaleryl-CoA + ACP <=> CoA + H+ + isovaleryl-ACP | cytosol | 2.3.1.0 | NT01EI_RS10330 | -
3-methylbutanoyl-ACP:malonyl-[acyl-carrier-protein] C-acyltransferase (decarboxylating) | Malonyl-acyl-carrierprotein- + isovaleryl-ACP => CO2 + ACP + 5-methyl-3-oxo-hexanoyl-ACP | cytosol | 2.3.1.0 | NT01EI_RS10315 and NT01EI_RS10335 | -
5-methyl-3-oxo-hexanoyl-ACP:NADP+ oxidoreductase | NADPH + H+ + 5-methyl-3-oxo-hexanoyl-ACP <=> NADP + 5-methyl-3-hydroxy-hexanoyl-ACP | cytosol | 1.1.1.0 | NT01EI_RS05450 and NT01EI_RS10325 and NT01EI_RS04680 and NT01EI_RS04685 | -
5-methyl-3-hydroxy-hexanoyl-ACP hydro-lyase | 5-methyl-3-hydroxy-hexanoyl-ACP => H2O + 5-methyl-trans-hex-2-enoyl-ACP | cytosol | 4.2.1.0 | - | -
5-methyl-trans-hex-2-enoyl-ACP:NADP+ oxidoreductase (A-specific) | NADPH + H+ + 5-methyl-trans-hex-2-enoyl-ACP => NADP + 5-methyl-hexanoyl-ACP | cytosol | 1.3.1.0 | - | -
5-methyl-hexanoyl-ACP:malonyl-[acyl-carrier-protein] C-acyltransferase (decarboxylating) | Malonyl-acyl-carrierprotein- + 5-methyl-hexanoyl-ACP => CO2 + ACP + 7-methyl-3-oxo-octanoyl-ACP | cytosol | 2.3.1.0 | NT01EI_RS10315 and NT01EI_RS10335 | -
7-methyl-3-oxo-octanoyl-ACP:NADP+ oxidoreductase | NADPH + H+ + 7-methyl-3-oxo-octanoyl-ACP <=> NADP + 7-methyl-3-hydroxy-octanoyl-ACP | cytosol | 1.1.1.0 | NT01EI_RS05450 and NT01EI_RS10325 and NT01EI_RS04680 and NT01EI_RS04685 | -
7-methyl-3-hydroxy-octanoyl-ACP hydro-lyase | 7-methyl-3-hydroxy-octanoyl-ACP => H2O + 7-methyl-trans-oct-2-enoyl-ACP | cytosol | 4.2.1.0 | - | -
7-methyl-trans-oct-2-enoyl-ACP:NADP+ oxidoreductase (A-specific) | NADPH + H+ + 7-methyl-trans-oct-2-enoyl-ACP => NADP + 7-methyl-octanoyl-ACP | cytosol | 1.3.1.0 | - | -
7-methyl-octanoyl-ACP:malonyl-[acyl-carrier-protein] C-acyltransferase (decarboxylating) | Malonyl-acyl-carrierprotein- + 7-methyl-octanoyl-ACP => CO2 + ACP + 9-methyl-3-oxo-decanoyl-ACP | cytosol | 2.3.1.0 | NT01EI_RS10315 and NT01EI_RS10335 | -
9-methyl-3-oxo-decanoyl-ACP:NADP+ oxidoreductase | NADPH + H+ + 9-methyl-3-oxo-decanoyl-ACP <=> NADP + 9-methyl-3-hydroxy-decanoyl-ACP | cytosol | 1.1.1.0 | NT01EI_RS05450 and NT01EI_RS10325 and NT01EI_RS04680 and NT01EI_RS04685 | -
9-methyl-3-hydroxy-decanoyl-ACP hydro-lyase | 9-methyl-3-hydroxy-decanoyl-ACP => H2O + 9-methyl-trans-dec-2-enoyl-ACP | cytosol | 4.2.1.0 | - | -
9-methyl-trans-dec-2-enoyl-ACP:NAD+ oxidoreductase (A-specific) | NADH + H+ + 9-methyl-trans-dec-2-enoyl-ACP => NAD + 9-methyl-decanoyl-ACP | cytosol | 1.3.1.0 | - | -
9-methyl-decanoyl-ACP:malonyl-[acyl-carrier-protein] C-acyltransferase (decarboxylating) | Malonyl-acyl-carrierprotein- + 9-methyl-decanoyl-ACP => CO2 + ACP + 11-methyl-3-oxo-dodecanoyl-ACP | cytosol | 2.3.1.0 | NT01EI_RS10315 and NT01EI_RS10335 | -
11-methyl-3-oxo-dodecanoyl-ACP:NADP+ oxidoreductase | NADPH + H+ + 11-methyl-3-oxo-dodecanoyl-ACP <=> NADP + 11-methyl-3-hydroxy-dodecanoyl-ACP | cytosol | 1.1.1.0 | NT01EI_RS05450 and NT01EI_RS10325 and NT01EI_RS04680 and NT01EI_RS04685 | -
11-methyl-3-hydroxy-dodecanoyl-ACP hydro-lyase | 11-methyl-3-hydroxy-dodecanoyl-ACP => H2O + 11-methyl-trans-dodec-2-enoyl-ACP | cytosol | 4.2.1.0 | - | -
11-methyl-trans-dodec-2-enoyl-ACP:NAD+ oxidoreductase (A-specific) | NADH + H+ + 11-methyl-trans-dodec-2-enoyl-ACP => NAD + 11-methyl-dodecanoyl-ACP | cytosol | 1.3.1.0 | - | -
11-methyl-dodecanoyl-ACP:malonyl-[acyl-carrier-protein] C-acyltransferase (decarboxylating) | Malonyl-acyl-carrierprotein- + 11-methyl-dodecanoyl-ACP => CO2 + ACP + 13-methyl-3-oxo-tetra-decanoyl-ACP | cytosol | 2.3.1.0 | NT01EI_RS10315 and NT01EI_RS10335 | -
13-methyl-3-oxo-tetra-decanoyl-ACP:NADP+ oxidoreductase | NADPH + H+ + 13-methyl-3-oxo-tetra-decanoyl-ACP <=> NADP + 13-methyl-3-hydroxy-tetra-decanoyl-ACP | cytosol | 1.1.1.0 | NT01EI_RS05450 and NT01EI_RS04680 and NT01EI_RS04685 and NT01EI_RS10325 | -
13-methyl-3-hydroxy-tetra-decanoyl-ACP hydro-lyase | 13-methyl-3-hydroxy-tetra-decanoyl-ACP => H2O + 13-methyl-trans-tetra-dec-2-enoyl-ACP | cytosol | 4.2.1.0 | - | -
13-methyl-trans-tetra-dec-2-enoyl-ACP:NAD+ oxidoreductase (A-specific) | NADH + H+ + 13-methyl-trans-tetra-dec-2-enoyl-ACP => NAD + 13-methyl-tetra-decanoyl-ACP | cytosol | 1.3.1.0 | - | -
13-methyl-tetra-decanoyl-ACP:malonyl-[acyl-carrier-protein] C-acyltransferase (decarboxylating) | Malonyl-acyl-carrierprotein- + 13-methyl-tetra-decanoyl-ACP => CO2 + ACP + 15-methyl-3-oxo-hexa-decanoyl-ACP | cytosol | 2.3.1.0 | NT01EI_RS10315 and NT01EI_RS10335 | -
15-methyl-3-oxo-hexa-decanoyl-ACP:NADP+ oxidoreductase | NADPH + H+ + 15-methyl-3-oxo-hexa-decanoyl-ACP <=> NADP + 15-methyl-3-hydroxy-hexa-decanoyl-ACP | cytosol | 1.1.1.0 | NT01EI_RS05450 and NT01EI_RS04680 and NT01EI_RS04685 and NT01EI_RS10325 | -
15-methyl-3-hydroxy-hexa-decanoyl-ACP hydro-lyase | 15-methyl-3-hydroxy-hexa-decanoyl-ACP => H2O + 15-methyl-trans-hexa-dec-2-enoyl-ACP | cytosol | 4.2.1.0 | - | -
15-methyl-trans-hexa-dec-2-enoyl-ACP:NAD+ oxidoreductase (A-specific) | NADH + H+ + 15-methyl-trans-hexa-dec-2-enoyl-ACP => NAD + 15-methyl-hexa-decanoyl-ACP | cytosol | 1.3.1.0 | - | -
4-methyl-3-oxo-pentanoyl-ACP:NADP+ oxidoreductase | NADPH + H+ + 4-methyl-3-oxo-pentanoyl-ACP <=> NADP + 4-methyl-3-hydroxy-pentanoyl-ACP | cytosol | 1.1.1.0 | NT01EI_RS05450 and NT01EI_RS10325 and NT01EI_RS04680 and NT01EI_RS04685 | -